Cell cycle organisation > mitosis and meiosis > meiotic recombination > meiotic double strand break initiation > meiotic topoisomerase-VI complex > component a/SPO11
Aquilegia oxysepala, MapMan bin assignment (PLAZA 5.0)

Identifier: 13.3.5.2.1.1
Parent bin: Cell cycle organisation > mitosis and meiosis > meiotic recombination > meiotic double strand break initiation > meiotic topoisomerase-VI complex

Genes assigned to this bin (2):
- Aqoxy1G04244
- Aqoxy4G03152
